EMBL GEMs Leptospira licerasiae serovar Varillal str VAR 010: Exchange and demand reactions
Organism: Leptospira licerasiae serovar Varillal str VAR 010
125 reactions.

Boundary reactions, extracellular space, both ways: D-Glucose; H2O; H+; 2-Phosphoglycolate; 3,4-Dihydroxybenzoate; L-Leucine; 4-Hydroxybenzoate; L-Alanine; Chloride; Dextrin; L Arabinitol; Acetoacetate; Acetaldehyde; Acetate; N-Acetyl-D-mannosamine; Phosphate; Ammonium; L-Malate; D-Alanyl-D-alanine; L-Asparagine; D-Alanine; Glycine; Allantoin; Cys-Gly; Maltose; Maltotriose; N-Acetyl-D-glucosamine(anhydrous)N-Acetylmuramic acid; Fe3+; Ornithine; L-Aspartate; Arsenite; Arsenate; Potassium; L-Proline; Methanol; Butyrate (n-C4:0); Benzoate; Calcium; Choline sulfate; Citrate; Magnesium; Mn2+; Co2+; Zinc; Formate; Cold adapted KDO(2)-lipid (A); Oxalate; CO2; Cu2+; O2; L-Glutamate; Decanoate (n-C10:0); D-Serine; D-Galacturonate; Ethanolamine; Ethanol; H2; Fe2+; Enterochelin; Fe-enterobactin; D-Fructose; Sn-Glycero-3-phosphoethanolamine; D-Galactose; Reduced glutathione; D-Glucarate; D-Glucuronate; Glycerol 3-phosphate; D-Glyceraldehyde; Glycine betaine; Glycerol; 4-Amino-4-deoxy-L-arabinose modified core oligosaccharide lipid A (G. metallireducens, variant 1); Oxidized glutathione; Hydrogen peroxide; Guanine; Hydrogen sulfide; Hexanesulfonate; 4-Hydroxyphenylacetate; Hypoxanthine; Taurine; L-Isoleucine; KDO(2)-lipid IV(A); Lactose; KDO(2)-lipid (A); L-Lactate; Two linked disacharide pentapeptide murein units (uncrosslinked, middle of chain); Two disacharide linked murein units, pentapeptide crosslinked tetrapeptide (A2pm->D-ala) (middle of chain); Two disacharide linked murein units, pentapeptide corsslinked tripeptide (A2pm->A2pm) (middle of chain); Three linked disacharide pentapeptide murein units (uncrosslinked, middle of chain); Three disacharide linked murein units (pentapeptide crosslinked tetrapeptide (A2pm->D-ala) tetrapeptide corsslinked tetrapeptide (A2pm->D-ala)) (middle of chain); Melibiose; Molybdate; Undecaprenyl-diphospho-N-acetylmuramoyl-(N-acetylglucosamine)-L-ala-D-glu-meso-2,6-diaminopimeloyl-D-ala-D-ala; Undecaprenyl diphosphate; Methanesulfonate; NMN; Nitrite; N Ribosylnicotinamide C11H15N2O5; Nitrate; Octanoate (n-C8:0); Phenylacetic acid; (R)-Pantothenate; Propionate (n-C3:0); Putrescine; Pyruvate; Sulfate; Spermidine; Urea; D-Sorbitol; Sulfite; Sulfur; D-tartrate; Thiamin; Toluene; Thiosulfate; Undecaprenyl phosphate; Xanthosine; D-Xylose.
Boundary reactions, cytosol, leaves the system: 2-Octaprenyl-6-hydroxyphenol; P-Cresol; 4-Hydroxy-benzyl alcohol; 5'-deoxyribose; Bis-molybdopterin guanine dinucleotide; Heme O; Lipoate (protein bound); Siroheme.